Thiamine diphosphate biosynthesis in Flavobacterium sangjuense

Class: Cofactor biosynthesis. Proteins placed by automatic annotation (unreviewed entries).

Sub-pathway: thiamine diphosphate from thiamine phosphate
Step 1 of 1: thiamine-phosphate kinase (EC 2.7.4.16). Genes: thiL (GS03_00449, A0A4V1CBS1)
  thiamine phosphate + ATP = thiamine diphosphate + ADP [RHEA:15913]
